Redox Metabolism in Agrococcus carbonis DSM 22965
Subsystem of EMBL GEMs Agrococcus carbonis DSM 22965, a genome-scale metabolic model of Agrococcus carbonis DSM 22965. It holds 5 reactions and 8 genes.
The model file names no subsystems; reactions are grouped by the subsystem or pathway that their identifiers have in BiGG, VMH, KEGG or MetaCyc, so a group may be only a fragment of its pathway.

- Formaldehyde + H2O + NAD+ -> Formate + 2 H+ + NADH in the cytosol. Aldehyde dehydrogenase  formaldehyde  NAD (EC 1.2.1.46), encoded by WP_092664556.1 or WP_092665731.1 or WP_092666486.1 or WP_092667199.1.
- Mycothiol (reduced) + Bimane -> 2 H+ + Bimane conjugated mycothiol (mtb) in the cytosol. BMNMSHS, no gene assigned.
- ATP + L-Cysteine + 1D-myo-inositol 2-deoxy-D-glucopyranoside -> AMP + 2 H+ + Diphosphate + Cys-1D-myo-inositol 2-deoxy-D-glucopyranoside in the cytosol. Cys-1D-myo-inositol 2-deoxy-D-glucopyranoside synthase, encoded by WP_092664799.1.
- 2 H+ [cytosol] + Menaquinol 8 [cytosol] + 0.5 O2 [cytosol] -> H2O [cytosol] + Menaquinone 8 [cytosol] + 2 H+ [extracellular space]. CYTBD2, encoded by WP_092666957.1 and WP_092666958.1 and WP_092666961.1.
- Formyl-CoA + H2O -> CoA + Formate + H+ in the cytosol. Formyl coa hydrolase (EC 3.1.2.10), no gene assigned.